Chorismate biosynthesis in Peltaster fructicola

Class: Metabolic intermediate biosynthesis. Proteins placed by automatic annotation (unreviewed entries).

Sub-pathway: chorismate from D-erythrose 4-phosphate and phosphoenolpyruvate
Step 1 of 7: 3-deoxy-7-phosphoheptulonate synthase (EC 2.5.1.54). Genes: AMS68_002347 (A0A6H0XQT6)
  D-erythrose 4-phosphate + phosphoenolpyruvate + H2O = 7-phospho-2-dehydro-3-deoxy-D-arabino-heptonate + phosphate [RHEA:14717]
Step 6 of 7: 3-phosphoshikimate 1-carboxyvinyltransferase (EC 2.5.1.19); 3-dehydroquinate synthase (EC 4.2.3.4); 3-dehydroquinate dehydratase (EC 4.2.1.10); shikimate dehydrogenase (NADP(+)) (EC 1.1.1.25); shikimate kinase (EC 2.7.1.71). Genes: AMS68_002665 (A0A6H0XR83)
  3-phosphoshikimate + phosphoenolpyruvate = 5-O-(1-carboxyvinyl)-3-phosphoshikimate + phosphate [RHEA:21256]
  7-phospho-2-dehydro-3-deoxy-D-arabino-heptonate = 3-dehydroquinate + phosphate [RHEA:21968]
  3-dehydroquinate = 3-dehydroshikimate + H2O [RHEA:21096]
  shikimate + NADP(+) = 3-dehydroshikimate + NADPH + H(+) [RHEA:17737]
  shikimate + ATP = 3-phosphoshikimate + ADP + H(+) [RHEA:13121]
Step 7 of 7: chorismate synthase (EC 4.2.3.5). Genes: AMS68_003611 (A0A6H0XTN4)
  5-O-(1-carboxyvinyl)-3-phosphoshikimate = chorismate + phosphate [RHEA:21020]
